Exchange and demand reactions in Gordonia malaquae NBRC 108250
Subsystem of EMBL GEMs Gordonia malaquae NBRC 108250, a genome-scale metabolic model of Gordonia malaquae NBRC 108250. It holds 121 reactions.

Boundary reactions, extracellular space, both ways: D-Glucose; H2O; H+; Bicarbonate; 2-Phosphoglycolate; 3,4-Dihydroxybenzoate; L-Alanine; 4-Hydroxy-L-threonine; Chloride; 5-Methylthio-D-ribose; 4-Aminobutanoate; Acetaldehyde; Choline; N-Acetylneuraminate; Phosphate; Acetyl-cystine-bimane; Ammonium; Acetamide; D-Alanine; L-Glutamine; Glycine; L-Serine; L-Threonine; L-Arginine; Allantoin; Maltose; Fe3+; L-Lysine; Ornithine; Arsenite; Arsenate; Potassium; L-Proline; Beta-Alanine; Cellobiose; Methanol; Bimane; R R 2 3 Butanediol; Butanol; Butanesulfonate; Butanesulfonate; Butyrate (n-C4:0); Calcium; Catechol; Citrate; Magnesium; Mn2+; Co2+; Zinc; Succinate; CO2; Cu2+; O2; L-Cystathionine; L-Glutamate; Deoxyadenosine; Decanoate (n-C10:0); D-Serine; Hexadecanoate (n-C16:0); Hexadecenoate (n-C16:1); Tetradecanoate (n-C14:0); Ethanolamine; Ethanesulfonate; Ethanesulfonate; Fe2+; Enterochelin; Folate; D-Fructose; Fumarate; Glycerophosphoglycerol; D-Galactose; Reduced glutathione; D-Glucuronate; Glycine betaine; Guanine; Carbonic acid; Hydrogen sulfide; 3-hydroxycinnamic acid; Protoheme; Hexanesulfonate; L-Histidine; 4-Hydroxyphenylacetate; 3-(3-hydroxy-phenyl)propionate; Hypoxanthine; Taurine; Isocitrate; Indole 3 acetaldehyde; Myo-Inositol; Isethionic acid; Isethionate; Lactose; Maltoheptaose; D-Mannose 1-phosphate; D-Mannose 6-phosphate; Methanesulfonate; Nitrite; Nitrate; Nitric oxide; Undecaprenyl diphosphate galactose-rhamnose-mannose-abequose-acetyl; Octanoate (n-C8:0); Phthiocerol dimycocerosate A (Mtb); (R)-Pantothenate; Propionate (n-C3:0); Putrescine; Sulfate; Spermidine; D-Ribose; Salmochelin-S4; Shikimate; Sulfur; Sulfoacetate; D-tartrate; Thymidine; Trehalose; Thiosulfate; Tetradecenoate (n-C14:1); Uracil; Xanthine.
Boundary reactions, cytosol, leaves the system: 4-Hydroxy-benzyl alcohol; 5'-deoxyribose; Siroheme.